A KEGG organism pathway
Organism: Gekko japonicus (Schlegel's Japanese gecko) (Eukaryotes > Animals > Reptiles > Squamata)
Genes are placed on KEGG's reference pathway by orthology. The organism may not use every step.

Interactions and regulation (reference wiring, genes placed by orthology)
Key: -> activation, -| inhibition, => induced expression, =| repressed expression, --- binding, -+- dissociation, ..> indirect effect, -/- lost interaction, ... state change.
L-Noradrenaline -> ADRB1; ADRB2
ADRB1 -> GNAS
GNAS -> ADCY1 group (ADCY1, ADCY2, ADCY3, ADCY4, ADCY6, ADCY7, ADCY8, ADCY9, 107113906 [ADCY5])
ADCY1 group -> RAPGEF3/RAPGEF4
RAPGEF3/RAPGEF4 -> MAPK12 group (MAPK12, MAPK11, MAPK13, 107110975 [P38])
ADRB2 -> GNAS; GNAI2/GNAI3/GNAI1
GNAI2/GNAI3/GNAI1 -> MAPK3/MAPK1; PIK3CG/PIK3R6/PIK3R5
PIK3CG/PIK3R6/PIK3R5 -> AKT1/AKT2/107121519 [AKT]
L-Adrenaline -> ADRB1; ADRB2
Isoproterenol -> ADRB1; ADRB2
KCNK2 --- POPDC2/107124358 [BVES]
3',5'-Cyclic AMP -> PRKACB/107117579 [PKA]; POPDC2/107124358 [BVES]
PRKACB/107117579 [PKA] -> ATP1A1 group (ATP1A1, ATP1B2, ATP1B1, ATP1B4, ATP1B3, 107122231 [ATP1A], 107126069 [ATP1A]); SLC9A1; KCNQ1/KCNE1; ATP2B4 group (ATP2B4, ATP2B1, 107120494 [ATP2B], 107106293 [ATP2B], 107124162 [ATP2B]); SLC8A3/SLC8A1/107115194 [SLC8A]; SCN1B/SCN4B/107111187 [SCN5A]; CACNA1C group (CACNA1C, CACNA1D, CACNA1S, CACNB1, CACNB2, CACNB3, CACNB4, CACNA2D1, CACNA2D2, CACNA2D3, CACNA2D4, CACNG1, CACNG2, CACNG3, CACNG4, CACNG5, CACNG6, CACNG7, CACNG8, 107117359 [CACNA1F]); 107120023 [RYR2]; TNNI3; PLN; 107122708 [PPP1R1A]; CREB1 group (CREB1, ATF2, ATF4, CREB3L1, CREB3L4, CREB3L2, CREB3L3, CREB5, ATF6B, 107120250 [CREB3]) (phosphorylation)
TNNI3 --- TPM1 group (TPM1, TPM4, 107117103 [TPM3], 107117066 [TPM3])
TPM1 group --- 107118263 [ACTC1]/107121602 [ACTC1]
107118263 [ACTC1]/107121602 [ACTC1] --- MYL2 group (MYL2, MYL4, 107107576 [MYH6_7], 107105618 [MYH6_7], 107123952 [MYL3])
PLN --- ATP2A1/ATP2A2/107107698 [ATP2A]
107122708 [PPP1R1A] -| PPP1CB/PPP1CC
PPP1CB/PPP1CC -> PLN (dephosphorylation)
PPP2CA group (PPP2CA, PPP2R1A, PPP2R2A, PPP2R2D, PPP2R2B, PPP2R2C, PPP2R3C, PPP2R3B, PPP2R3A, PPP2R5C, PPP2R5D, PPP2R5A, PPP2R5B, PPP2R5E, 107110575 [PPP2C]) -| CACNA1C group; 107120023 [RYR2] (dephosphorylation)
Calcium cation -> CALM3 group (CALM3, CALML4, CALML6, CALM1, CALM2, 107115205 [CALM]); 107120023 [RYR2]
CALM3 group -> CAMK2B group (CAMK2B, CAMK2A, 107110299 [CAMK2], 107122036 [CAMK2])
CAMK2B group -> SCN1B/SCN4B/107111187 [SCN5A]; CACNA1C group; 107120023 [RYR2] (phosphorylation)
PPP1CB/PPP1CC -| CACNA1C group; 107120023 [RYR2] (dephosphorylation)
Calcium cation --- TNNC1
TNNC1 --- TNNT2; TNNI3
TNNT2 --- TNNI3
TNNT2 -+- 107118263 [ACTC1]/107121602 [ACTC1]
PPP2CA group -| 107122708 [PPP1R1A] (dephosphorylation)
MAPK3/MAPK1 -> RPS6KA5
RPS6KA5 -> CREB1 group (phosphorylation)
CREM -| 107108130 [BCL2]; CREB1 group
L-Noradrenaline -> ADRA1D/107111679 [ADRA1A]
ADRA1D/107111679 [ADRA1A] -> 107116527 [GNAQ]
107116527 [GNAQ] -> PLCB1 group (PLCB1, PLCB3, PLCB4, PLCB2)
PLCB1 group -> Diacylglycerol; D-myo-Inositol 1,4,5-trisphosphate
L-Adrenaline -> ADRA1D/107111679 [ADRA1A]
AGT -> AGTR1/AGTR2
AGTR1/AGTR2 -> 107116527 [GNAQ]
PPP2CA group -| TNNI3 (dephosphorylation)

Genes
ADRB1 (107122433): adrenoceptor beta 1 [K04141]
ADRB2 (107106463): adrenoceptor beta 2 [K04142]
GNAS (107119835): GNAS complex locus [K04632]
ADCY1 (107119176): adenylate cyclase 1 [K08041; EC 4.6.1.1]
ADCY2 (107108835): adenylate cyclase 2 [K08042; EC 4.6.1.1]
ADCY3 (107124706): adenylate cyclase 3 [K08043; EC 4.6.1.1]
ADCY4 (107111738): adenylate cyclase 4 [K08044; EC 4.6.1.1]
107113906: adenylate cyclase type 5-like [K08045; EC 4.6.1.1]
ADCY6 (107120916): adenylate cyclase 6 [K08046; EC 4.6.1.1]
ADCY7 (107117185): adenylate cyclase 7 [K08047; EC 4.6.1.1]
ADCY8 (107119214): adenylate cyclase 8 [K08048; EC 4.6.1.1]
ADCY9 (107109291): adenylate cyclase 9 [K08049; EC 4.6.1.1]
107124358: popeye domain-containing protein 3 [K21108]
POPDC2 (107109353): popeye domain containing 2 [K26206]
KCNK2 (107125653): potassium two pore domain channel subfamily K member 2 [K04913]
PRKACB (107117304): protein kinase cAMP-activated catalytic subunit beta [K04345; EC 2.7.11.11]
107117579: cAMP-dependent protein kinase catalytic subunit alpha [K04345; EC 2.7.11.11]
107122231: sodium/potassium-transporting ATPase subunit alpha-3-like [K01539; EC 7.2.2.13]
107126069: sodium/potassium-transporting ATPase subunit alpha-2 [K01539; EC 7.2.2.13]
ATP1A1 (107109259): ATPase Na+/K+ transporting subunit alpha 1 [K01539; EC 7.2.2.13]
ATP1B2 (107121089): ATPase Na+/K+ transporting subunit beta 2 [K01540]
ATP1B1 (107110300): ATPase Na+/K+ transporting subunit beta 1 [K01540]
ATP1B4 (107123739): ATPase Na+/K+ transporting family member beta 4 [K01540]
ATP1B3 (107112362): ATPase Na+/K+ transporting subunit beta 3 [K01540]
SLC9A1 (107110810): solute carrier family 9 member A1 [K05742]
KCNQ1 (107118587): potassium voltage-gated channel subfamily Q member 1 [K04926]
KCNE1 (107120674): potassium voltage-gated channel subfamily E regulatory subunit 1 [K04894]
107120494: plasma membrane calcium-transporting ATPase 1-like [K05850; EC 7.2.2.10]
ATP2B4 (107107093): ATPase plasma membrane Ca2+ transporting 4 [K05850; EC 7.2.2.10]
107106293: plasma membrane calcium-transporting ATPase 3-like [K05850; EC 7.2.2.10]
107124162: plasma membrane calcium-transporting ATPase 2-like [K05850; EC 7.2.2.10]
ATP2B1 (107113942): ATPase plasma membrane Ca2+ transporting 1 [K05850; EC 7.2.2.10]
SLC8A3 (107107692): solute carrier family 8 member A3 [K05849]
107115194: sodium/calcium exchanger 1-like [K05849]
SLC8A1 (107119826): solute carrier family 8 member A1 [K05849]
107111187: sodium channel protein type 5 subunit alpha-like [K04838]
SCN1B (107119869): sodium voltage-gated channel beta subunit 1 [K04845]
SCN4B (107116779): sodium voltage-gated channel beta subunit 4 [K04848]
CACNA1C (107120231): calcium voltage-gated channel subunit alpha1 C [K04850]
CACNA1D (107116832): calcium voltage-gated channel subunit alpha1 D [K04851]
107117359: voltage-dependent calcium channel L type alpha-1F [K04853]
CACNA1S (107110972): calcium voltage-gated channel subunit alpha1 S [K04857]
CACNB1 (107118450): calcium voltage-gated channel auxiliary subunit beta 1 [K04862]
CACNB2 (107113294): calcium voltage-gated channel auxiliary subunit beta 2 [K04863]
CACNB3 (107120883): calcium voltage-gated channel auxiliary subunit beta 3 [K04864]
CACNB4 (107125599): calcium voltage-gated channel auxiliary subunit beta 4 [K04865]
CACNA2D1 (107124567): calcium voltage-gated channel auxiliary subunit alpha2delta 1 [K04858]
CACNA2D2 (107116010): calcium voltage-gated channel auxiliary subunit alpha2delta 2 [K04859]
CACNA2D3 (107109400): calcium voltage-gated channel auxiliary subunit alpha2delta 3 [K04860]
CACNA2D4 (107120232): calcium voltage-gated channel auxiliary subunit alpha2delta 4 [K04861]
CACNG1 (107107951): calcium voltage-gated channel auxiliary subunit gamma 1 [K04866]
CACNG2 (107123263): calcium voltage-gated channel auxiliary subunit gamma 2 [K04867]
CACNG3 (107106275): calcium voltage-gated channel auxiliary subunit gamma 3 [K04868]
CACNG4 (107107946): calcium voltage-gated channel auxiliary subunit gamma 4 [K04869]
CACNG5 (107107943): calcium voltage-gated channel auxiliary subunit gamma 5 [K04870]
CACNG6 (107113141): calcium voltage-gated channel auxiliary subunit gamma 6 [K04871]
CACNG7 (107113155): calcium voltage-gated channel auxiliary subunit gamma 7 [K04872]
CACNG8 (107113126): calcium voltage-gated channel auxiliary subunit gamma 8 [K04873]
CALM3 (107117539): calmodulin 3 [K02183]
CALML4 (107113282): calmodulin like 4 [K02183]
CALML6 (107116092): calmodulin like 6 [K02183]
107115205: calmodulin [K02183]
CALM1 (107120542): calmodulin 1 [K02183]
CALM2 (107110993): calmodulin 2 [K02183]
107110299: calcium/calmodulin-dependent protein kinase type II delta chain [K04515; EC 2.7.11.17]
CAMK2B (107117391): calcium/calmodulin dependent protein kinase II beta [K04515; EC 2.7.11.17]
107122036: calcium/calmodulin-dependent protein kinase type II subunit gamma-like [K04515; EC 2.7.11.17]
CAMK2A (107123332): calcium/calmodulin dependent protein kinase II alpha [K04515; EC 2.7.11.17]
107120023: ryanodine receptor 2-like [K04962]
PPP2CA (107125982): protein phosphatase 2 catalytic subunit alpha [K04382; EC 3.1.3.16]
107110575: serine/threonine-protein phosphatase 2A catalytic subunit alpha isoform [K04382; EC 3.1.3.16]
PPP2R1A (107124393): protein phosphatase 2 scaffold subunit Aalpha [K03456]
PPP2R2A (107126265): protein phosphatase 2 regulatory subunit Balpha [K04354]
PPP2R2D (107108836): protein phosphatase 2 regulatory subunit Bdelta [K04354]
PPP2R2B (107112470): protein phosphatase 2 regulatory subunit Bbeta [K04354]
PPP2R2C (107121378): protein phosphatase 2 regulatory subunit Bgamma [K04354]
PPP2R3C (107114806): protein phosphatase 2 regulatory subunit B''gamma [K11583]
PPP2R3B (107110228): protein phosphatase 2 regulatory subunit B''beta [K11583]
PPP2R3A (107123594): protein phosphatase 2 regulatory subunit B''alpha [K11583]
PPP2R5C (107116652): protein phosphatase 2 regulatory subunit B'gamma [K11584]
PPP2R5D (107123087): protein phosphatase 2 regulatory subunit B'delta [K11584]
PPP2R5A (107124204): protein phosphatase 2 regulatory subunit B'alpha [K11584]
PPP2R5B (107110121): protein phosphatase 2 regulatory subunit B'beta [K11584]
PPP2R5E (107124785): protein phosphatase 2 regulatory subunit B'epsilon [K11584]
PPP1CB (107124492): protein phosphatase 1 catalytic subunit beta [K06269; EC 3.1.3.16]
PPP1CC (107112146): protein phosphatase 1 catalytic subunit gamma [K06269; EC 3.1.3.16]
TNNC1 (107118515): troponin C1, slow skeletal and cardiac type [K05865]
TNNI3 (107118434): troponin I3, cardiac type [K12044]
TNNT2 (107114778): troponin T2, cardiac type [K12045]
TPM1 (107117899): tropomyosin 1 (alpha) [K10373]
107117103: tropomyosin alpha-3 chain [K09290]
107117066: tropomyosin alpha-3 chain-like [K09290]
TPM4 (107121701): tropomyosin 4 [K10375]
107118263: actin, alpha cardiac muscle 1-like [K12314]
107121602: actin, alpha cardiac muscle 1 [K12314]
107107576: myosin-7-like [K17751]
107105618: myosin-6 [K17751]
MYL2 (107112184): myosin light chain 2 [K10351]
107123952: myosin light chain 1, cardiac muscle [K12749]
MYL4 (107118448): myosin light chain 4 [K12750]
PLN (107108622): phospholamban [K05852]
107107698: sarcoplasmic/endoplasmic reticulum calcium ATPase 3 [K05853; EC 7.2.2.10]
ATP2A1 (107122681): ATPase sarcoplasmic/endoplasmic reticulum Ca2+ transporting 1 [K05853; EC 7.2.2.10]
ATP2A2 (107115908): ATPase sarcoplasmic/endoplasmic reticulum Ca2+ transporting 2 [K05853; EC 7.2.2.10]
AGT (107119021): angiotensinogen [K09821]
AGTR1 (107124666): angiotensin II receptor type 1 [K04166]
AGTR2 (107114688): angiotensin II receptor type 2 [K04167]
107111679: alpha-1A adrenergic receptor-like [K04135]
ADRA1D (107110395): adrenoceptor alpha 1D [K04137]
107116527: guanine nucleotide-binding protein G(q) subunit alpha [K04634]
PLCB1 (107106753): phospholipase C beta 1 [K05858; EC 3.1.4.11]
PLCB3 (107115177): phospholipase C beta 3 [K05858; EC 3.1.4.11]
PLCB4 (107123894): phospholipase C beta 4 [K05858; EC 3.1.4.11]
PLCB2 (107119642): phospholipase C beta 2 [K05858; EC 3.1.4.11]
107122708: protein phosphatase 1 regulatory subunit 1A-like [K08050]
MAPK3 (107117455): mitogen-activated protein kinase 3 [K04371; EC 2.7.11.24]
MAPK1 (107115252): mitogen-activated protein kinase 1 [K04371; EC 2.7.11.24]
RPS6KA5 (107113343): ribosomal protein S6 kinase A5 [K04445; EC 2.7.11.1]
CREB1 (107105893): cAMP responsive element binding protein 1 [K05870]
ATF2 (107123397): activating transcription factor 2 [K04450]
ATF4 (107117129): activating transcription factor 4 [K04374]
CREB3L1 (107107817): cAMP responsive element binding protein 3 like 1 [K09048]
CREB3L4 (107110879): cAMP responsive element binding protein 3 like 4 [K09048]
CREB3L2 (107121734): cAMP responsive element binding protein 3 like 2 [K09048]
CREB3L3 (107118239): cAMP responsive element binding protein 3 like 3 [K09048]
107120250: cyclic AMP-responsive element-binding protein 3-like [K09048]
CREB5 (107105766): cAMP responsive element binding protein 5 [K09047]
ATF6B (107118458): activating transcription factor 6 beta [K09049]
CREM (107105524): cAMP responsive element modulator [K09052]
107108130: apoptosis regulator Bcl-2 [K02161]
RAPGEF3 (107109551): Rap guanine nucleotide exchange factor 3 [K08014]
RAPGEF4 (107107055): Rap guanine nucleotide exchange factor 4 [K04351]
MAPK12 (107110949): mitogen-activated protein kinase 12 [K04441; EC 2.7.11.24]
MAPK11 (107110955): mitogen-activated protein kinase 11 [K04441; EC 2.7.11.24]
107110975: mitogen-activated protein kinase 14 [K04441; EC 2.7.11.24]
MAPK13 (107119112): mitogen-activated protein kinase 13 [K04441; EC 2.7.11.24]
GNAI2 (107118867): G protein subunit alpha i2 [K04630]
GNAI3 (107120788): G protein subunit alpha i3 [K04630]
GNAI1 (107121247): G protein subunit alpha i1 [K04630]
PIK3CG (107108982): phosphatidylinositol-4,5-bisphosphate 3-kinase catalytic subunit gamma [K21289; EC 2.7.1.153]
PIK3R6 (107123852): phosphoinositide-3-kinase regulatory subunit 6 [K21290]
PIK3R5 (107123847): phosphoinositide-3-kinase regulatory subunit 5 [K21290]
AKT1 (107108180): AKT serine/threonine kinase 1 [K04456; EC 2.7.11.1]
AKT2 (107107366): AKT serine/threonine kinase 2 [K04456; EC 2.7.11.1]
107121519: RAC-gamma serine/threonine-protein kinase [K04456; EC 2.7.11.1]

Compounds on the reference map, across all species
Calcium cation; H+; Diacylglycerol; Potassium cation; L-Noradrenaline; 3',5'-Cyclic AMP; L-Adrenaline; D-myo-Inositol 1,4,5-trisphosphate; Sodium cation; Isoproterenol

The pathway described above: Adrenergic signaling in cardiomyocytes - Gekko japonicus (Schlegel's Japanese gecko)
KEGG pathway gja04261
Class: Organismal Systems > Circulatory system

Cardiac myocytes express at least six subtypes of adrenergic receptor (AR) which include three subtypes of beta-AR (beta-1, beta-2, beta-3) and three subtypes of the alpha-1-AR (alpha-1A, alpha-1B, and alpha-1C). In the human heart the beta-1-AR is the pre- dominate receptor. Acute sympathetic stimulation of cardiac beta-1-ARs induces positive inotropic and chronotropic effects, the most effective mechanism to acutely increase output of the heart, by coupling to Gs, formation of cAMP by adenylyl cyclase (AC), and PKA- dependent phosphorylation of various target proteins (e.g., ryanodine receptor [RyR]; phospholamban [PLB], troponin I [TnI], and the L-type Ca2+ channel [LTCC]). Chronic beta-1-AR stimulation is detrimental and induces cardiomyocyte hypertrophy and apoptosis. beta-2-AR coupled to Gs exerts a proapoptotic action as well as beta-1-AR, while beta-2-AR coupled to Gi exerts an antiapoptotic action.

Related pathways
Calcium signaling pathway; Cardiac muscle contraction
